Organism: Homo sapiens

Components:
- ZBTB14 (Zinc finger and BTB domain-containing protein 14, UniProt O43829)
- RAD1 (Cell cycle checkpoint protein RAD1, UniProt O60671)
- HUS1 (Checkpoint protein HUS1, UniProt O60921)
- RAD9A (Cell cycle checkpoint control protein RAD9A, UniProt Q99638)

hu.MAP: huMAP3_01683.1
Evidence: machine learning method evidence used in automatic assertion (ECO:0008004)

Complex: Predicted complex HUS1-RAD1-RAD9A-ZBTB14
Complex Portal accession: CPX-20685